Lysine biosynthesis VI

Organism: Asparagus officinalis
Source: Plant Reactome R-AOF-1119419; GO: obsolete L-lysine biosynthetic process via diaminopimelate (GO:0009089)

Inferred computationally, by protein orthology, from the curated rice pathway; names of forms and residue numbers follow that pathway's proteins.

Parent pathway: Amino acid biosynthesis

Steps (the source gives no order; links and order are inferred where one step's product is used by another):

Reaction 1: dihydrodipicolinate synthase plastidic
Reaction: L-Aspartate 4-semialdehyde + PYR → 2,3-Dihydrodipicolinate + 2 H2O
Compartment: plastid stroma
Catalyst: Homologues of dihydrodipicolinate synthase (LOC_OS04G18200.1), amine-lyase activity (EC 4.3.3)
Where:
  L-Aspartate 4-semialdehyde = L-aspartic 4-semialdehyde
  PYR = pyruvate
  2,3-Dihydrodipicolinate = (S)-2,3-dihydrodipicolinic acid
  Homologues of dihydrodipicolinate synthase (LOC_OS04G18200.1) = any of LOC109826098, LOC109837941
Followed by: step 2

Reaction 2: dihydrodipicolinate reductase plastidic
Reaction: 2,3-Dihydrodipicolinate + H+ + NAD(P)H → L-2,3,4,5-Tetrahydrodipicolinate + NAD(P)+
Compartment: plastid stroma
Catalyst: dihydrodipicolinate reductase, 4-hydroxy-tetrahydrodipicolinate reductase activity (EC 1.17.1.8)
Where:
  NAD(P)H = any of NADH, NADPH
  L-2,3,4,5-Tetrahydrodipicolinate = (S)-2,3,4,5-tetrahydrodipicolinate(2-)
  NAD(P)+ = any of NAD+, NADP+
  dihydrodipicolinate reductase = any of LOC109836869, LOC109826326
Follows, from another pathway: dihydrodipicolinate synthase (in Lysine biosynthesis I)
Followed by: step 3

Reaction 3: diaminopimelate aminotransferase plastidic
Reaction: L-2,3,4,5-Tetrahydrodipicolinate + L-Glu + H2O → LL-2,6-Diaminopimelate + 2OG
Compartment: plastid stroma
Catalyst: diaminopimelate aminotransferase, transaminase activity (EC 2.6.1)
Where:
  L-Glu = L-glutamate(1-)
  LL-2,6-Diaminopimelate = LL-2,6-diaminopimelic acid
  2OG = 2-oxoglutarate(2-)
  diaminopimelate aminotransferase = any of LOC109832239, LOC109831448
Follows, from another pathway: dihydrodipicolinate reductase (in Lysine biosynthesis I)

Reaction 4: aspartate kinase plastidic
Reaction: L-Asp + ATP → 4-Phospho-L-aspartate + ADP
Compartment: plastid stroma
Catalyst: aspartate kinase, aspartate kinase activity (EC 2.7.2.4)
Where:
  L-Asp = L-aspartate(1-)
  4-Phospho-L-aspartate = 4-phospho-L-aspartic acid
  aspartate kinase = any of Homologues of aspartokinase (LOC_OS03G63330.1), LOC109842972
  Homologues of aspartokinase (LOC_OS03G63330.1) = any of LOC109823820, LOC109824940

Reaction 5: diaminopimelate decarboxylase plastidic
Reaction: H+ + meso-diaminopimelate → CO2 + L-Lys
Compartment: plastid stroma
Catalyst: LOC109833793, diaminopimelate decarboxylase activity (EC 4.1.1.20)
Where:
  meso-diaminopimelate = meso-2,6-diaminopimelic acid
  L-Lys = L-lysinium(1+)

Members (10): LOC109823820, LOC109824940, LOC109826098, LOC109826326, LOC109831448, LOC109832239, LOC109833793, LOC109836869, LOC109837941, LOC109842972